(R)-pantothenate biosynthesis in Roseobacter ponti

Class: Cofactor biosynthesis. Proteins placed by automatic annotation (unreviewed entries).

Sub-pathway: (R)-pantoate from 3-methyl-2-oxobutanoate
Step 2 of 2: 2-dehydropantoate 2-reductase (EC 1.1.1.169). Genes: G3256_05265 (A0A858SRS6), G3256_17100 (A0A858T0N2)
  (R)-pantoate + NADP(+) = 2-dehydropantoate + NADPH + H(+) [RHEA:16233]
